One subsystem of KBase model GCF_000063445.1, a genome-scale metabolic model of Methanocella arvoryzae MRE50: 4 reactions and 7 genes.
The model file names no subsystems; reactions are grouped by the subsystem or pathway that their identifiers have in BiGG, VMH, KEGG or MetaCyc, so a group may be only a fragment of its pathway.

- Glucose-1-phosphate + TTP <-> PPi + dTDPglucose in the cytosol. dTTP:alpha-D-glucose-1-phosphate thymidylyltransferase (EC 2.7.7.24), encoded by glmU and RCI_RS12515 and glmU and RCI_RS13470.
- dTDPglucose -> H2O + dTDP-4-oxo-6-deoxy-D-glucose in the cytosol. dTDPglucose 4,6-hydro-lyase (EC 4.2.1.46), encoded by rfbB.
- dTDP-4-oxo-6-deoxy-D-glucose <-> dTDP-4-oxo-L-rhamnose in the cytosol. dTDP-4-dehydro-6-deoxy-D-glucose 3,5-epimerase (EC 5.1.3.13), encoded by RCI_RS12500.
- NADP + dTDP-rhamnose <-> NADPH + H+ + dTDP-4-oxo-L-rhamnose in the cytosol. dTDP-6-deoxy-L-mannose:NADP+ 4-oxidoreductase (EC 1.1.1.133), encoded by RCI_RS00150 and rfbD.

Subsystem: Streptomycin biosynthesis